Organism: Oryza sativa Kitaake
Source: MapMan bin assignment (PLAZA 5.0)

Genes assigned to this bin (2):
- OsKitaake06g179700
- OsKitaake06g277700

MapMan bin: Amino acid metabolism > biosynthesis > shikimate family > phenylalanine and tyrosine > arogenate dehydrogenase (ADH)
Identifier: 4.1.5.2.3
Parent bin: Amino acid metabolism > biosynthesis > shikimate family > phenylalanine and tyrosine
